Pentose phosphate pathway in Stenotrophomonas ginsengisoli

Class: Carbohydrate degradation. Proteins placed by automatic annotation (unreviewed entries).

Sub-pathway: D-ribose 5-phosphate from D-ribulose 5-phosphate (non-oxidative stage)
Step 1 of 1: ribose-5-phosphate isomerase (EC 5.3.1.6). Genes: rpiA (ABB30_03485, A0A0R0DLJ9)
  aldehydo-D-ribose 5-phosphate = D-ribulose 5-phosphate [RHEA:14657]

Sub-pathway: D-glyceraldehyde 3-phosphate and beta-D-fructose 6-phosphate from D-ribose 5-phosphate and D-xylulose 5-phosphate (non-oxidative stage)
Step 2 of 3: transaldolase (EC 2.2.1.2). Genes: ABB30_11960 (A0A0R0DCQ4)
  D-sedoheptulose 7-phosphate + D-glyceraldehyde 3-phosphate = D-erythrose 4-phosphate + beta-D-fructose 6-phosphate [RHEA:17053]

Sub-pathway: D-ribulose 5-phosphate from D-glucose 6-phosphate (oxidative stage)
Step 1 of 3: glucose-6-phosphate dehydrogenase (NADP(+)) (EC 1.1.1.49); glucose-6-phosphate dehydrogenase [NAD(P)(+)] (EC 1.1.1.363). Genes: zwf (ABB30_05425, A0A0R0D7C1)
  D-glucose 6-phosphate + NADP(+) = 6-phospho-D-glucono-1,5-lactone + NADPH + H(+) [RHEA:15841]
Step 2 of 3: 6-phosphogluconolactonase (EC 3.1.1.31). Genes: pgl (ABB30_05430, A0A0R0D7B3)
  6-phospho-D-glucono-1,5-lactone + H2O = 6-phospho-D-gluconate + H(+) [RHEA:12556]
